A KEGG organism pathway
Organism: Pseudomonas abietaniphila (Prokaryotes > Bacteria > other Gammaproteobacteria > Pseudomonas)
The steps and any description are KEGG's general ones. This genome's genes are matched to them by orthology.
Only part of this genome's gene assignments is listed here.

## Reactions
  Pyruvate => (S)-2-Acetolactate. (S)-2-Acetolactate + CO2 <=> 2 Pyruvate (R00226, EC 2.2.1.6). Catalysed by acetolactate synthase I/III small subunit: ilvN (ABDX87_10155).
  2-Oxobutanoate => (S)-2-Aceto-2-hydroxybutanoate. Pyruvate + 2-Oxobutanoate <=> (S)-2-Aceto-2-hydroxybutanoate + CO2 (R08648, EC 2.2.1.6). Catalysed by acetolactate synthase I/III small subunit: ilvN.
  (R)-2-Methylmalate => 2-Methylmaleate. (R)-2-Methylmalate <=> 2-Methylmaleate + H2O (R03896, EC 4.2.1.35). Catalysed by 3-isopropylmalate/(R)-2-methylmalate dehydratase small subunit: leuD (ABDX87_24295).
  2-Methylmaleate => D-erythro-3-Methylmalate. 2-Methylmaleate + H2O <=> D-erythro-3-Methylmalate (R03898, EC 4.2.1.35). Catalysed by 3-isopropylmalate/(R)-2-methylmalate dehydratase small subunit: leuD.
  D-erythro-3-Methylmalate => 2-Oxobutanoate. 2-Oxobutanoate + CO2 + NADH + H+ <=> D-erythro-3-Methylmalate + NAD+ (R00994, EC 1.1.1.85). Catalysed by 3-isopropylmalate dehydrogenase: leuB (ABDX87_24300).
  alpha-Isopropylmalate <=> 2-Isopropylmaleate. alpha-Isopropylmalate <=> 2-Isopropylmaleate + H2O (R03968, EC 4.2.1.33). Catalysed by 3-isopropylmalate/(R)-2-methylmalate dehydratase small subunit: leuD.
  (2R,3S)-3-Isopropylmalate <=> 2-Isopropylmaleate. (2R,3S)-3-Isopropylmalate <=> 2-Isopropylmaleate + H2O (R04001, EC 4.2.1.33). Catalysed by 3-isopropylmalate/(R)-2-methylmalate dehydratase small subunit: leuD.
  (2R,3S)-3-Isopropylmalate <=> (2S)-2-Isopropyl-3-oxosuccinate. (2R,3S)-3-Isopropylmalate + NAD+ <=> (2S)-2-Isopropyl-3-oxosuccinate + NADH + H+ (R04426, EC 1.1.1.85). Catalysed by 3-isopropylmalate dehydrogenase: leuB.

The pathway described above: Valine, leucine and isoleucine biosynthesis - Pseudomonas abietaniphila
KEGG pathway pabn00290
Class: Metabolism > Amino acid metabolism

## Modules complete in this genome
  Isoleucine biosynthesis, threonine => 2-oxobutanoate => isoleucine (M00570)
